Pathway: RNA degradation - Epinephelus fuscoguttatus (brown-marbled grouper)
KEGG pathway efo03018
Organism: Epinephelus fuscoguttatus (brown-marbled grouper) (Eukaryotes > Animals > Fishes > other Teleostei)
Projected from a reference pathway through KEGG orthologs, so not all of it need apply to this organism.
Class: Genetic Information Processing > Folding, sorting and degradation

Interactions and regulation (reference wiring, genes placed by orthology)
  Key: -> activation, -| inhibition, => induced expression, =| repressed expression, --- binding, -+- dissociation, ..> indirect effect, -/- lost interaction, ... state change.
  pan2 --- pan3
  pabpc4 group (pabpc4, 125891193 [PABPC], 125892529 [PABPC], 125904481 [PABPC]) --- tob1a group (tob1a, btg1, btg4, btg3, 125879477 [TOB], 125880797 [TOB], si:dkey-79d12.5)
  pabpc4 group -> pan3 (binding/association)
  pabpc4 group -> cnot7/cnot8

Genes
  pfkpa (125881627): ATP-dependent 6-phosphofructokinase, platelet type isoform X1 [K00850; EC 2.7.1.11]
  pfkma (125891917): phosphofructokinase, muscle a [K00850; EC 2.7.1.11]
  pfkmb (125893003): phosphofructokinase, muscle b [K00850; EC 2.7.1.11]
  pfkla (125899496): ATP-dependent 6-phosphofructokinase, liver type [K00850; EC 2.7.1.11]
  125901663: 6-phosphofructokinase 1 [K00850; EC 2.7.1.11]
  125903715: polyribonucleotide nucleotidyltransferase [K00962; EC 2.7.7.8]
  parn (125885679): poly(A)-specific ribonuclease [K01148; EC 3.1.13.4]
  eno3 (125883762): beta-enolase [K01689; EC 4.2.1.11]
  eno1a (125891476): enolase 1a, (alpha) isoform X1 [K01689; EC 4.2.1.11]
  125893137: enolase 1/2/3 [K01689; EC 4.2.1.11]
  eno1b (125894258): enolase 1b, (alpha) [K01689; EC 4.2.1.11]
  125905081: enolase 1/2/3 [K01689; EC 4.2.1.11]
  tent4b (125878901): non-canonical poly(A) RNA polymerase PAPD5/7 [K03514; EC 2.7.7.19]
  125893617: non-canonical poly(A) RNA polymerase PAPD5/7 [K03514; EC 2.7.7.19]
  tent4a (125904542): non-canonical poly(A) RNA polymerase PAPD5/7 [K03514; EC 2.7.7.19]
  exosc9 (125886575): exosome complex component RRP45 [K03678]
  exosc2 (125905911): exosome complex component RRP4 [K03679]
  hspa9 (125894132): molecular chaperone DnaK [K04043]
  hspd1 (125899738): chaperonin GroEL [K04077; EC 5.6.1.7]
  exosc1 (125882782): exosome complex component CSL4 [K07573]
  cnot4b (125882990): CCR4-NOT transcription complex subunit 4 [K10643; EC 2.3.2.27]
  cnot4a (125887624): CCR4-NOT transcription complex subunit 4 [K10643; EC 2.3.2.27]
  exosc4 (125901686): exosome complex component RRP41 [K11600]
  pan2 (125891769): PAB-dependent poly(A)-specific ribonuclease subunit 2 [K12571; EC 3.1.13.4]
  pan3 (125882163): PAB-dependent poly(A)-specific ribonuclease subunit 3 [K12572]
  cnot3a (125892551): CCR4-NOT transcription complex subunit 3 [K12580]
  125904692: CCR4-NOT transcription complex subunit 3 [K12580]
  cnot7 (125894066): CCR4-NOT transcription complex subunit 7/8 [K12581]
  cnot8 (125898474): CCR4-NOT transcription complex subunit 7/8 [K12581]
  dcps (125894454): m7GpppX diphosphatase [K12584; EC 3.6.1.59]
  dis3 (125903073): exosome complex exonuclease DIS3/RRP44 [K12585; EC 3.1.13.-]
  exosc8 (125898342): exosome complex component RRP43 [K12586]
  exosc6 (125887361): exosome complex component MTR3 [K12587]
  exosc7 (125904666): exosome complex component RRP42 [K12589]
  exosc5 (125888628): exosome complex component RRP46 [K12590]
  exosc10 (125891613): exosome complex exonuclease RRP6 [K12591; EC 3.1.13.-]
  c1d (125903908): exosome complex protein LRP1 [K12592]
  mphosph6 (125887127): M-phase phosphoprotein 6, animal type [K12593]
  zcchc7 (125886454): protein AIR1/2 [K12597]
  125894998: protein AIR1/2 [K12597]
  mtrex (125878547): exosome RNA helicase MTR4 [K12598; EC 5.6.2.6]
  skic2 (125904242): antiviral helicase SKI2 [K12599; EC 5.6.2.6]
  skic3 (125890993): superkiller protein 3 [K12600]
  skic8 (125887061): WD repeat-containing protein 61 [K12602]
  cnot6l (125889641): CCR4-NOT transcription complex subunit 6 [K12603; EC 3.1.13.4]
  125894125: CCR4-NOT transcription complex subunit 6 [K12603; EC 3.1.13.4]
  cnot1 (125887922): CCR4-NOT transcription complex subunit 1 [K12604]
  125882591: CCR4-NOT transcription complex subunit 2 [K12605]
  cnot2 (125887162): CCR4-NOT transcription complex subunit 2 [K12605]
  cnot9 (125884769): CCR4-NOT transcription complex subunit 9 [K12606]
  125899386: CCR4-NOT transcription complex subunit 9 [K12606]
  cnot10 (125892846): CCR4-NOT transcription complex subunit 10 [K12607]
  dcp1a (125891595): mRNA-decapping enzyme 1A [K12610; EC 3.-.-.-]
  dcp1b (125883251): mRNA-decapping enzyme 1B [K12611; EC 3.-.-.-]
  dcp2 (125905835): mRNA-decapping enzyme subunit 2 [K12613; EC 3.6.1.62]
  ddx6 (125888453): ATP-dependent RNA helicase DDX6/DHH1 [K12614; EC 5.6.2.7]
  ddx61 (125893228): ATP-dependent RNA helicase DDX6/DHH1 [K12614; EC 5.6.2.7]
  125904643: ATP-dependent RNA helicase DDX6/DHH1 [K12614; EC 5.6.2.7]
  edc3 (125887042): enhancer of mRNA-decapping protein 3 [K12615]
  125904510: enhancer of mRNA-decapping protein 3 [K12615]
  edc4 (125887369): enhancer of mRNA-decapping protein 4 [K12616]
  patl1 (125885078): DNA topoisomerase 2-associated protein PAT1 [K12617]
  xrn1 (125901903): 5'-3' exoribonuclease 1 isoform X1 [K12618; EC 3.1.13.-]
  xrn2 (125897227): 5'-3' exoribonuclease 2 [K12619; EC 3.1.13.-]
  lsm1 (125889959): U6 snRNA-associated Sm-like protein LSm1 [K12620]
  lsm2 (125895311): smx5 [K12621]
  lsm3 (125903260): snRNA-associated Sm-like protein LSm3 [K12622]
  lsm4 (125896282): U6 snRNA-associated Sm-like protein LSm4 [K12623]
  lsm5 (125881910): U6 snRNA-associated Sm-like protein LSm5 [K12624]
  lsm6 (125883528): U6 snRNA-associated Sm-like protein LSm6 [K12625]
  lsm7 (125895613): U6 snRNA-associated Sm-like protein LSm7 [K12626]
  lsm8 (125882627): LSM8 homolog, U6 small nuclear RNA associated [K12627]
  125891193: embryonic polyadenylate-binding protein A-like isoform X1 [K13126]
  125892529: polyadenylate-binding protein 1A [K13126]
  pabpc4 (125900638): polyadenylate-binding protein 4 [K13126]
  125904481: polyadenylate-binding protein 1A-like isoform X1 [K13126]
  dhx36 (125889456): ATP-dependent RNA helicase DHX36 [K14442; EC 5.6.2.6]
  125879477: protein Tob/BTG [K14443]
  tob1a (125879714): protein Tob/BTG [K14443]
  125880797: protein Tob/BTG [K14443]
  btg1 (125882541): protein Tob/BTG [K14443]
  si:dkey-79d12.5 (125893760): protein Tob/BTG [K14443]
  btg4 (125898265): protein Tob/BTG [K14443]
  btg3 (125898896): protein Tob/BTG [K14443]
  zgc:103759 (125891238): U8 snoRNA-decapping enzyme isoform X1 [K16855; EC 3.6.1.62, 3.6.1.64]
  dis3l (125880823): DIS3-like exonuclease 1 [K18681; EC 3.1.13.-]
